glycine biosynthesis

Organism: Brassica rapa FPsc
Source: Brapa_fpscCyc enzyme list, placed on PMN pathways by enzyme name (computationally predicted pathway/genome database)

Reactions in order:
1. L-glutamate + glyoxylate <=> 2-oxoglutarate + glycine (EC 2.6.1.4; GLYCINE-AMINOTRANSFERASE-RXN)
   enzyme: glycine transaminase, encoded by Brara.I03246, Brara.I00943, Brara.G00983, Brara.G02981, Brara.H02215, Brara.C04069
2. glyoxylate + L-serine <=> glycine + hydroxypyruvate (EC 2.6.1.45; SERINE-GLYOXYLATE-AMINOTRANSFERASE-RXN)
   enzyme: serine-glyoxylate aminotransferase, encoded by Brara.I00943, Brara.C04069
3. L-threonine <=> glycine + acetaldehyde (EC 4.1.2.48, 4.1.2.5; THREONINE-ALDOLASE-RXN)
   enzyme: threonine aldolase, encoded by Brara.I05300, Brara.F00541, Brara.H02864, Brara.E03440
4. L-serine + a tetrahydrofolate <=> glycine + a 5,10-methylenetetrahydrofolate + H2O (EC 2.1.2.1; GLYOHMETRANS-RXN)
   enzyme: 5,10-methylenetetrahydrofolate:glycine hydroxymethyltransferase, encoded by Brara.D00684, Brara.I03353, Brara.H01310, Brara.H00475, Brara.H02257, Brara.G02412, Brara.H00601, Brara.H01745, Brara.G03040, Brara.A00108, Brara.A00543

Genes (21): Brara.I03246, Brara.I00943, Brara.G00983, Brara.G02981, Brara.H02215, Brara.C04069, Brara.I05300, Brara.F00541, Brara.H02864, Brara.E03440, Brara.D00684, Brara.I03353, Brara.H01310, Brara.H00475, Brara.H02257, Brara.G02412, Brara.H00601, Brara.H01745, Brara.G03040, Brara.A00108, Brara.A00543

Identifier: GLYSYN2-PWY
Pathway class: Glycine Biosynthesis
Linked pathways: L-threonine -> L-threonine biosynthesis; L-serine -> L-serine biosynthesis I
Evidence in the reference record: computational

Summary (from the reference record of this pathway):
In plants, glycine can be generated from at least three routes. One involves serine hydroxymethyltransferase. Serine hydroxymethyltransferase catalyzes a reversible reaction, the interconversion of serine and glycine. The reaction equilibrium slightly favors glycine production. In leaves, during photorespiration when the high concentration of glycine is produced, the reaction is driven towards serine biosynthesis. In roots and other non-photorespiratory tissues, the enzyme more likely contributes to glycine biosynthesis. The Arabidopsis genome has at least five predicted serine hydroxymethyltransferase genes. Two of them have mitochondrial targeting signals, and the other three don't have any organelle targeting signals and probably cytosolic[PMID 10806255]. However, their molecular functions and in vivo roles remain to be characterized. Another route of glycine biosynthesis is via threonine aldolase, which converts threonine to glycine and acetaldehyde. There are two genes in Arabidopsis encoding functional threonine aldolase. Knock-out mutants of THA1 have a 50-fold buildup of threonine and a 50% decrease of glycine content in seedlings. Knock-out mutants of THA2 is lethal. The THA2 mutant can be rescued by overproduction of threonine deaminase, another route of threonine degradation, indicating that over-accumulation of threonine rather than the decrease of glycine causes the lethal phenotype. It also indicates that glycine production via the threonine aldolase route is not essential in Arabidopsis[PMID 17172352]. Glycine can also be produced from glyoxylate by glyoxylate aminotransferase. There are at least two distinct types of glyoxylate aminotransferase activities in plants. One has primarily serine:glyoxylate aminotransferase activity, the other exhibits primarily glutamate:glyoxylate aminotransferase activity. In Arabidopsis, a single gene, AGT1, encodes the former enzyme, whereas two genes AOAT1 (GGAT1) and AOAT2 (GGAT2) are responsible for the later enzyme activity. Mutations of AGT1 or AOAT1 indicate that both genes are important for photorespiration in the peroxisome[PMID 11309139, 12631323].
